Organism: Leptospira koniambonensis. Proteins placed by automatic annotation (unreviewed entries).

Sub-pathway: L-tryptophan from chorismate
Step 1 of 5: anthranilate synthase (EC 4.1.3.27). Genes: trpE (EHQ52_05800, A0A4R9J5U9)
  chorismate + L-glutamine = anthranilate + pyruvate + L-glutamate + H(+) [RHEA:21732]
Step 2 of 5: anthranilate phosphoribosyltransferase (EC 2.4.2.18). Genes: trpD (EHQ52_13595, A0A4R9J4H3)
  N-(5-phospho-beta-D-ribosyl)anthranilate + diphosphate = 5-phospho-alpha-D-ribose 1-diphosphate + anthranilate [RHEA:11768]
Step 3 of 5: phosphoribosylanthranilate isomerase (EC 5.3.1.24). Genes: trpF (EHQ52_00985, A0A4R9JCG3)
  N-(5-phospho-beta-D-ribosyl)anthranilate = 1-(2-carboxyphenylamino)-1-deoxy-D-ribulose 5-phosphate [RHEA:21540]
Step 4 of 5: indole-3-glycerol-phosphate synthase (EC 4.1.1.48). Genes: EHQ52_19190 (A0A4R9J4E5)
  1-(2-carboxyphenylamino)-1-deoxy-D-ribulose 5-phosphate + H(+) = (1S,2R)-1-C-(indol-3-yl)glycerol 3-phosphate + CO2 + H2O [RHEA:23476]
Step 5 of 5: tryptophan synthase (EC 4.2.1.20). Genes: trpB (EHQ52_15130, A0A4R9J4B4), trpA (EHQ52_15135, A0A4R9J4G5)
  (1S,2R)-1-C-(indol-3-yl)glycerol 3-phosphate + L-serine = D-glyceraldehyde 3-phosphate + L-tryptophan + H2O [RHEA:10532]

Pathway: L-tryptophan biosynthesis (amino-acid biosynthesis) in Leptospira koniambonensis.
